Organism: Paracoccus aestuarii. Proteins placed by automatic annotation (unreviewed entries).

Sub-pathway: formate from formaldehyde (glutathione route)
Step 1 of 3: S-(hydroxymethyl)glutathione synthase (EC 4.4.1.22). Genes: gfa (D3P06_08340, A0A418ZX51)
  S-(hydroxymethyl)glutathione = glutathione + formaldehyde [RHEA:22488]

Pathway: formaldehyde degradation (one-carbon metabolism) in Paracoccus aestuarii.
